Clusters of the STRING functional association network
Organism: Monodelphis domestica
Each line gives the genes, then the name.

WDR92, H9H6B7_MONDO, URI1, PIH1D1, PDRG1 -> RPAP3/R2TP/prefoldin-like complex
AAR2, GRASP, EAPP, NCDN, ZNHIT2, ECD -> Mixed, incl. HIT zinc finger, and Regulation of endosome to plasma membrane protein transport
RPAP1, POLR2M, GPN3, GPN1, GPN2 -> GPN-loop GTPase, and Endoplasmic reticulum localization
FANCL, FANCG, FANCB, FANCF, FANCC -> Fanconi anaemia nuclear complex
OTUD4, USP36, CEP131, DDIAS, USP42, ASCC2, GIGYF2, NEMF, ANKZF1, ASCC3, RBM18, DDIT4L, H9H937_MONDO, ZNF598, ZC3H7A, ZNF768, GTPBP2, LTN1, MKRN2, SNORC, CCN6, TRIP4, ASCC1, TCF25, LOC103099349, HECTD3, ZFP91 -> Mixed, incl. Ribosome-associated ubiquitin-dependent protein catabolic process, and MKRN-like
OTUD4, USP36, CEP131, DDIAS, USP42, ASCC2, NEMF, ANKZF1, ASCC3, RBM18, ZNF598, ZNF768, LTN1, MKRN2, TRIP4, ASCC1, TCF25, LOC103099349, ZFP91 -> Mixed, incl. Ribosome-associated ubiquitin-dependent protein catabolic process, and MKRN-like
OTUD4, CEP131, ASCC2, NEMF, ANKZF1, ASCC3, RBM18, ZNF598, LTN1, MKRN2, TRIP4, ASCC1, TCF25, LOC103099349 -> Mixed, incl. Ribosome-associated ubiquitin-dependent protein catabolic process, and MKRN-like
ASCC2, NEMF, ANKZF1, ASCC3, LTN1, TRIP4, ASCC1, TCF25 -> Ribosome-associated ubiquitin-dependent protein catabolic process, and RQC complex
OTUD4, CEP131, RBM18, ZNF598, MKRN2, LOC103099349 -> Mixed, incl. MKRN-like, and Negative regulation of interleukin-1-mediated signaling pathway
USP36, DDIAS, USP42, ZNF768, ZFP91 -> Mixed, incl. Replication factor A, C-terminal, and Nucleolus organization
ZCCHC4, IGF2BP3, F7BEH8_MONDO, RFX4, IGF2BP2, FAIM2, CCDC148, MAB21L3, ALKBH1, METTL3, NEURL3, NKX6-3, METTL16, ALKBH5, TMEM18, F6ULQ3_MONDO, ZC3H13, MB21D2, YTHDC2, LUZP1, ICA1L, YTHDF1, ALKBH2, MTCH2, METTL4, SGSM1, SPEN, VIRMA, YTHDC1, PRR11, PCIF1, ENSMODP00000044920, FTO, CBLL1, NEGR1, METTL14, LARP6, METTL5, WTAP, ENSMODP00000055881, RNF6, ALKBH4, ALKBH8, BCDIN3D, MCIDAS, RBM15 -> Mixed, incl. mRNA methylation, and N6-methyladenosine-containing RNA binding
ZCCHC4, IGF2BP3, F7BEH8_MONDO, RFX4, IGF2BP2, CCDC148, MAB21L3, ALKBH1, METTL3, NKX6-3, METTL16, ALKBH5, F6ULQ3_MONDO, ZC3H13, MB21D2, YTHDC2, LUZP1, YTHDF1, ALKBH2, METTL4, SPEN, VIRMA, YTHDC1, PRR11, PCIF1, ENSMODP00000044920, FTO, CBLL1, METTL14, LARP6, METTL5, WTAP, ENSMODP00000055881, RNF6, ALKBH4, ALKBH8, MCIDAS, RBM15 -> Mixed, incl. mRNA methylation, and N6-methyladenosine-containing RNA binding
ZCCHC4, ALKBH1, METTL3, METTL16, ALKBH5, F6ULQ3_MONDO, ZC3H13, YTHDC2, YTHDF1, ALKBH2, METTL4, VIRMA, YTHDC1, ENSMODP00000044920, FTO, CBLL1, METTL14, METTL5, WTAP, ALKBH4, ALKBH8, RBM15 -> Mixed, incl. mRNA editing complex, and Alpha-ketoglutarate-dependent dioxygenase AlkB-like superfamily
ZCCHC4, METTL3, METTL16, ALKBH5, F6ULQ3_MONDO, ZC3H13, YTHDC2, YTHDF1, VIRMA, ENSMODP00000044920, FTO, CBLL1, METTL14, METTL5, WTAP, RBM15 -> mRNA editing complex, and rRNA (adenine-N6-)-methyltransferase activity
METTL3, ALKBH5, ZC3H13, YTHDC2, YTHDF1, VIRMA, FTO, CBLL1, METTL14, WTAP, RBM15 -> mRNA editing complex, and mRNA N6-methyladenosine dioxygenase activity
METTL3, ZC3H13, VIRMA, METTL14, WTAP -> mRNA editing complex
ALKBH1, ALKBH2, METTL4, ALKBH4, ALKBH8 -> DNA demethylase activity, and DNA methylation on adenine
IGF2BP3, F7BEH8_MONDO, RFX4, IGF2BP2, CCDC148, MAB21L3, NKX6-3, MB21D2, LARP6, ENSMODP00000055881, RNF6, MCIDAS -> Mixed, incl. mRNA 5-UTR binding, and Mab-21-like, nucleotidyltransferase domain
IGF2BP3, F7BEH8_MONDO, IGF2BP2, NKX6-3, LARP6, RNF6 -> Positive regulation of mRNA binding, and CRD-mediated mRNA stabilization
FAIM2, TMEM18, MTCH2, NEGR1, BCDIN3D -> Mixed, incl. RNA methyltransferase Bin3-like, and Cerebellar granular layer development
ELF2, CLK4, F7AT67_MONDO, F7FZE2_MONDO, ZNF644, SPATA25, CLK1, BCLAF1, THRAP3, ZNF292, IRAK1BP1, SCAF11, BICRAL, ANKRD17, CLK2, F6Q820_MONDO, SON, K7E0W7_MONDO, K7E2I4_MONDO, ALX4, ARL6IP4, ENSMODP00000042996, PHIP, RSRP1, PRRC2C, SRPK3, UBAP2L, SRPK1, SAFB2, SRPK2, ENSMODP00000055672, PRRC2A, ENSMODP00000057067, ENSMODP00000057580, BCLAF3 -> Mixed, incl. THRAP3/BCLAF1 family, and Protein kinase domain
F7AT67_MONDO, ZNF644, BCLAF1, THRAP3, ZNF292, SCAF11, BICRAL, ANKRD17, F6Q820_MONDO, SON, K7E0W7_MONDO, K7E2I4_MONDO, ARL6IP4, PRRC2C, UBAP2L, PRRC2A, ENSMODP00000057067, ENSMODP00000057580, BCLAF3 -> Mixed, incl. THRAP3/BCLAF1 family, and Protein PRRC2
ANKRD17, SON, K7E2I4_MONDO, PRRC2C, UBAP2L, PRRC2A -> Mixed, incl. Protein PRRC2, and UBAP2/protein lingerer
F7AT67_MONDO, BCLAF1, THRAP3, SCAF11, BCLAF3 -> THRAP3/BCLAF1 family
ELF2, CLK4, F7FZE2_MONDO, CLK1, CLK2, ENSMODP00000042996, RSRP1, SRPK3, SRPK1, SRPK2, ENSMODP00000055672 -> Protein kinase domain, and Arginine/Serine-Rich protein 1
F7FZE2_MONDO, CLK2, RSRP1, SRPK3, ENSMODP00000055672 -> Arginine/Serine-Rich protein 1, and Negative regulation of gluconeogenesis
NSG1, F7GEG9_MONDO, F7BGH1_MONDO, JAGN1, AJAP1, ESS2, C3H22orf39, TRMT2A, F6S910_MONDO, ITM2B, OGFOD2, PRCC, ZBTB24, PPIL6, PIANP, ZNF830, DGCR2, LOC100025406, NSG2, ENSMODP00000051074, GNB1L, STMN2, ENSMODP00000056457, SCAMP2, SCAMP1 -> Mostly uncharacterized, incl. AJAP1/PANP C-terminus, and Neuronal vesicle trafficking-associated protein
F7BGH1_MONDO, ESS2, C3H22orf39, TRMT2A, F6S910_MONDO, OGFOD2, PRCC, ZBTB24, PPIL6, ZNF830, DGCR2, LOC100025406, ENSMODP00000056457 -> Mostly uncharacterized, incl. tRNA (Uracil-5-)-methyltransferase, and Intestinal epithelial structure maintenance
ESS2, PRCC, ZBTB24, PPIL6, ZNF830, DGCR2 -> Mixed, incl. Intestinal epithelial structure maintenance, and Cyclophilin type peptidyl-prolyl cis-trans isomerase/CLD
NSG1, F7GEG9_MONDO, JAGN1, AJAP1, ITM2B, PIANP, NSG2, ENSMODP00000051074, GNB1L, STMN2, SCAMP2, SCAMP1 -> Mixed, incl. AJAP1/PANP C-terminus, and Neuronal vesicle trafficking-associated protein
JAGN1, ITM2B, ENSMODP00000051074, GNB1L, SCAMP1 -> Integral membrane protein 2, and Negative regulation of insulin secretion involved in cellular response to glucose stimulus
NSG1, AJAP1, PIANP, NSG2, STMN2 -> AJAP1/PANP C-terminus, and Neuronal vesicle trafficking-associated protein
CDCA7L, TULP4, SERAC1, SH3BGRL3, VWA8, SOBP, MTRES1, C12orf4, TBCK, CRYZL1, TMEM242, CRYBG1, F6ZZJ9_MONDO, GIMD1, RTN4IP1, SP4, TMEM196, MOB3B, CNTRL, PTCD2, URB1, ENSMODP00000058508, BRWD1 -> Mostly uncharacterized, incl. Polyketide synthase, enoylreductase domain, and Complex1_LYR-like
CDCA7L, TULP4, SERAC1, VWA8, SOBP, MTRES1, CRYZL1, TMEM242, CRYBG1, F6ZZJ9_MONDO, RTN4IP1, SP4, TMEM196, CNTRL, PTCD2, URB1, ENSMODP00000058508, BRWD1 -> Mostly uncharacterized, incl. Polyketide synthase, enoylreductase domain, and Complex1_LYR-like
CDCA7L, TULP4, SERAC1, CRYZL1, TMEM242, F6ZZJ9_MONDO, SP4, TMEM196, CNTRL, URB1, BRWD1 -> Mostly uncharacterized, incl. Meiotic spindle pole, and Phosphatidylglycerol acyl-chain remodeling
TULP4, SERAC1, CRYZL1, TMEM242, URB1, BRWD1 -> Mixed, incl. Phosphatidylglycerol acyl-chain remodeling, and Tub family
VWA8, SOBP, MTRES1, CRYBG1, RTN4IP1 -> Mixed, incl. Sine oculis-binding protein, and ATPase, dynein-related, AAA domain
SH3BGRL3, C12orf4, TBCK, GIMD1, MOB3B -> Mixed, incl. Mob1/phocein family, and SH3-binding, glutamic acid-rich protein
F6WA54_MONDO, IPO9, ANP32B, ELAVL2, ESRP2, ELAVL3, LGALS4, F6VE57_MONDO, ZPR1, MBNL1, RBM38, F7FEX5_MONDO, F6XV26_MONDO, F7BK69_MONDO, NAP1L1, HIRIP3, F7EJV2_MONDO, ANP32A, CELF6, K7E4R0_MONDO, K7E5Z2_MONDO, CELF4, RBPMS, MBNL3, ELAVL4, RBFOX1, SHISA4, CLCN1, ENSMODP00000049252, LOC100018872, RBFOX2, ENSMODP00000052470, CELF3, LOC100017476, ENSMODP00000054763, NOVA2, MINDY4B, SET, ENSMODP00000056476, NAP1L4, LARP4, MBNL2, RBM24, ESRP1 -> Mixed, incl. HuR (ELAVL1) binds and stabilizes mRNA, and Regulation of alternative mRNA splicing, via spliceosome
ELAVL2, ESRP2, ELAVL3, LGALS4, ZPR1, MBNL1, RBM38, F6XV26_MONDO, F7BK69_MONDO, F7EJV2_MONDO, CELF6, RBPMS, MBNL3, ELAVL4, RBFOX1, CLCN1, ENSMODP00000049252, LOC100018872, RBFOX2, CELF3, NOVA2, LARP4, MBNL2, RBM24, ESRP1 -> Splicing factor ELAV/Hu, and Regulation of alternative mRNA splicing, via spliceosome
